PlantSEED subsystem: Tryptophan metabolism

Organism: Glycine max. PlantSEED functional roles with their genes and reactions; genes were assigned by protein similarity to curated Arabidopsis enzymes.

Anthranilate synthase, amidotransferase component (EC 4.1.3.27)
  genes: Glyma.07G175000.1, Glyma.16G058800.1
  L-Glutamine + Chorismate => Pyruvate + L-Glutamate + H+ + Anthranilate
Anthranilate synthase, aminase component (EC 4.1.3.27)
  genes: Glyma.20G103200.1, Glyma.18G028800.1, Glyma.18G028900.1
  L-Glutamine + Chorismate => Pyruvate + L-Glutamate + H+ + Anthranilate
Anthranilate phosphoribosyltransferase (EC 2.4.2.18)
  genes: Glyma.04G184900.1
  Anthranilate + PRPP => PPi + N-5-phosphoribosyl-anthranilate
Phosphoribosylanthranilate isomerase (EC 5.3.1.24)
  genes: Glyma.11G230900.1, Glyma.18G026400.1
  N-5-phosphoribosyl-anthranilate <=> 1-(2-carboxyphenylamino)-1-deoxyribulose 5-phosphate
Indole-3-glycerol phosphate synthase (EC 4.1.1.48)
  genes: Glyma.14G053300.1, Glyma.02G259000.1
  H+ + 1-(2-carboxyphenylamino)-1-deoxyribulose 5-phosphate => H2O + CO2 + Indoleglycerol phosphate
Tryptophan synthase alpha chain (EC 4.2.1.20)
  genes: Glyma.03G158400.1
  Indoleglycerol phosphate <=> Glyceraldehyde3-phosphate + indol
Tryptophan synthase beta chain (EC 4.2.1.20)
  genes: Glyma.11G003500.1, Glyma.09G101000.1, Glyma.08G312300.1, Glyma.18G102800.1
  L-Serine + indol => H2O + L-Tryptophan

Class: Amino acids

MetaCyc pathways covered: L-tryptophan biosynthesis